L-histidine biosynthesis in Aspergillus alliaceus

Class: Amino-acid biosynthesis. Proteins placed by automatic annotation (unreviewed entries).

Sub-pathway: L-histidine from 5-phospho-alpha-D-ribose 1-diphosphate
Step 1 of 9: ATP phosphoribosyltransferase (EC 2.4.2.17). Genes: HIS1 (ETB97_003738, A0A8H6AED7)
  1-(5-phospho-beta-D-ribosyl)-ATP + diphosphate = 5-phospho-alpha-D-ribose 1-diphosphate + ATP [RHEA:18473]
Step 3 of 9: phosphoribosyl-AMP cyclohydrolase (EC 3.5.4.19); phosphoribosyl-ATP diphosphatase (EC 3.6.1.31); histidinol dehydrogenase (EC 1.1.1.23). Genes: HIS4 (ETB97_005450, A0A8H5ZVL9)
  1-(5-phospho-beta-D-ribosyl)-5'-AMP + H2O = 1-(5-phospho-beta-D-ribosyl)-5-[(5-phospho-beta-D-ribosylamino)methylideneamino]imidazole-4-carboxamide [RHEA:20049]
  1-(5-phospho-beta-D-ribosyl)-ATP + H2O = 1-(5-phospho-beta-D-ribosyl)-5'-AMP + diphosphate + H(+) [RHEA:22828]
  L-histidinol + 2 NAD(+) + H2O = L-histidine + 2 NADH + 3 H(+) [RHEA:20641]
Step 5 of 9: imidazole glycerol-phosphate synthase (EC 4.3.2.10); glutaminase (EC 3.5.1.2). Genes: HIS7 (ETB97_007776, A0A5N6FKQ9)
  5-[(5-phospho-1-deoxy-D-ribulos-1-ylimino)methylamino]-1-(5-phospho-beta-D-ribosyl)imidazole-4-carboxamide + L-glutamine = D-erythro-1-(imidazol-4-yl)glycerol 3-phosphate + 5-amino-1-(5-phospho-beta-D-ribosyl)imidazole-4-carboxamide + L-glutamate + H(+) [RHEA:24793]
  L-glutamine + H2O = L-glutamate + NH4(+) [RHEA:15889]
Step 6 of 9: imidazoleglycerol-phosphate dehydratase (EC 4.2.1.19). Genes: HIS3 (ETB97_003454, A0A5N7C429)
  D-erythro-1-(imidazol-4-yl)glycerol 3-phosphate = 3-(imidazol-4-yl)-2-oxopropyl phosphate + H2O [RHEA:11040]
Step 8 of 9: histidinol-phosphatase (EC 3.1.3.15). Genes: HIS2 (ETB97_006624, A0A5N6FQA5)
  L-histidinol phosphate + H2O = L-histidinol + phosphate [RHEA:14465]
